Gut microbiome atlas model msp_1136: Terpenoid backbone biosynthesis
Organism: unclassified Clostridiales 5 (metagenomic species pangenome msp_1136)
16 reactions.
The model file names no subsystems; reactions are grouped by the subsystem or pathway that their identifiers have in BiGG, VMH, KEGG or MetaCyc, so a group may be only a fragment of its pathway.

1. (R)-Mevalonate:NAD+ oxidoreductase (CoA-acetylating) (rxn01500), EC 1.1.1.88
   2 NAD + CoA + Mevalonic acid <=> 2 NADH + 2 H+ + HMG-CoA  (cytosol)

2. ATP:(R)-5-phosphomevalonate phosphotransferase (rxn02322), EC 2.7.4.2
   ATP + 5-phosphomevalonate <=> ADP + 5-diphosphomevalonate  (cytosol)

3. ATP:(R)-5-diphosphomevalonate carboxy-lyase (dehydrating) (rxn00829), EC 4.1.1.33
   ATP + 5-diphosphomevalonate => ADP + Phosphate + CO2 + Isopentenyldiphosphate  (cytosol)

4. Isopentenyl-diphosphate delta3-delta2-isomerase (rxn00830), EC 5.3.3.2
   Isopentenyldiphosphate <=> DMAPP  (cytosol)

5. Dimethylallyl-diphosphate:isopentenyl-diphosphate (rxn01213), EC 2.5.1.1, 2.5.1.10, 2.5.1.29
   Isopentenyldiphosphate + DMAPP => PPi + Geranyldiphosphate  (cytosol)

6. Geranyl-diphosphate:isopentenyl-diphosphate geranyltrans-transferase (rxn01466), EC 2.5.1.1, 2.5.1.10, 2.5.1.29
   Isopentenyldiphosphate + Geranyldiphosphate => PPi + Farnesyldiphosphate  (cytosol)

7. trans,trans-Farnesyl-diphosphate:isopentenyl-diphosphate (rxn01486), EC 2.5.1.29
   Isopentenyldiphosphate + Farnesyldiphosphate => PPi + Geranylgeranyl diphosphate  (cytosol)

8. Hexaprenyl-pyrophosphate-synthase (rxn13477), EC 2.5.1.83
   3 Isopentenyldiphosphate + Farnesyldiphosphate => 3 PPi + all-trans-Hexaprenyl diphosphate  (cytosol)

9. di-trans,poly-cis-Decaprenyl-diphosphate:isopentenyl-diphosphate (rxn04308), EC 2.5.1.31
   7 Isopentenyldiphosphate + trans,trans,cis-Geranylgeranyl diphosphate => 7 PPi + Bactoprenyl diphosphate  (cytosol)

10. CTP: 2-C-Methyl-D-erythritol 4-phosphate cytidylyltransferase (rxn03907), EC 2.7.7.60
   CTP + 2-C-methyl-D-erythritol4-phosphate <=> PPi + 4--cytidine5-diphospho-2-C-methyl-D-erythritol  (cytosol)

11. ATP: 4-(Cytidine 5'-diphospho)-2-C-methyl-D-erythritol (rxn03908), EC 2.7.1.148
   ATP + 4--cytidine5-diphospho-2-C-methyl-D-erythritol <=> ADP + 2-phospho-4--cytidine5-diphospho-2-C-methyl-D-erythritol  (cytosol)

12. 2-Phospho-4-(cytidine 5'-diphospho)-2-C-methyl-D-erythritol (rxn03910), EC 4.6.1.12
   CMP + 2-C-methyl-D-erythritol2-4-cyclodiphosphate => 2-phospho-4--cytidine5-diphospho-2-C-methyl-D-erythritol  (cytosol)

13. 1-Deoxy-D-xylulose-5-phosphate isomeroreductase (rxn03958), EC 1.1.1.267
   NADP + 2-C-methyl-D-erythritol4-phosphate <=> NADPH + H+ + 1-deoxy-D-xylulose5-phosphate  (cytosol)

14. (E)-4-hydroxy-3-methylbut-2-en-1-yl-diphosphate:oxidized ferredoxinoxidoreductase (hydrating) (rxn14070), EC 1.17.7.1
   2-C-methyl-D-erythritol2-4-cyclodiphosphate + 2 Reducedferredoxin <=> H2O + 1-Hydroxy-2-methyl-2-butenyl 4-diphosphate + 2 Oxidizedferredoxin  (cytosol)

15. isopentenyl-diphosphate:NAD(P)+ oxidoreductase (rxn04113), EC 1.17.1.2
   NADPH + H+ + 1-Hydroxy-2-methyl-2-butenyl 4-diphosphate => H2O + NADP + Isopentenyldiphosphate  (cytosol)

16. 1-hydroxy-2-methyl-2-(E)-butenyl 4-diphosphate reductase (dmpp) (rxn08352), EC 1.17.1.2
   NADH + H+ + 1-Hydroxy-2-methyl-2-butenyl 4-diphosphate => H2O + NAD + DMAPP  (cytosol)